TCA cycle in Grimontia hollisae FDAARGOS 111

Genome GCF_001558255.2 (Gammaproteobacteria); 13 of 16 orthologous groups present.

- GltA, Citrate synthase (COG0372; EC 2.3.3.16): AL542_RS04555 (WP_005506331.1, 429 aa), AL542_RS15590 (WP_005503056.1, 378 aa)
  oxaloacetate + acetyl-CoA + H2O = citrate + CoA + H(+)
- AcnB, Aconitase B (COG1049; EC 4.2.1.3): AL542_RS07430 (WP_061047246.1, 865 aa)
  citrate = D-threo-isocitrate
- Icd, Isocitrate dehydrogenase (COG0538; EC 1.1.1.42): AL542_RS14655 (WP_005503337.1, 415 aa)
  D-threo-isocitrate + NADP(+) = 2-oxoglutarate + CO2 + NADPH
- LeuB, Isocitrate dehydrogenase (COG0473; EC 1.1.1.42): AL542_RS11860 (WP_005504049.1, 362 aa)
  D-threo-isocitrate + NADP(+) = 2-oxoglutarate + CO2 + NADPH
- SucA, 2-oxoglutarate dehydrogenase complex, dehydrogenase (E1) component (COG0567; EC 1.2.4.2): AL542_RS04530 (WP_005506325.1, 936 aa)
  N(6)-[(R)-lipoyl]-L-lysyl-[protein] + 2-oxoglutarate + H(+) = N(6)-[(R)-S(8)-succinyldihydrolipoyl]-L-lysyl-[protein] + CO2
- SucD, Succinyl-CoA synthetase, alpha subunit (COG0074; EC 6.2.1.5): AL542_RS04515 (WP_005506322.1, 290 aa)
  succinate + ATP + CoA = succinyl-CoA + ADP + phosphate
- SucC, Succinyl-CoA synthetase, beta subunit (COG0045; EC 6.2.1.5): AL542_RS04520 (WP_005506323.1, 388 aa)
  succinate + ATP + CoA = succinyl-CoA + ADP + phosphate
- SdhA, Succinate dehydrogenase, flavoprotein subunit (COG1053; EC 1.3.5.1): AL542_RS04540 (WP_005506327.1, 588 aa), AL542_RS11225 (WP_005500601.1, 600 aa)
  a quinone + succinate = fumarate + a quinol
- SdhB/FrdB, Succinate dehydrogenase, Fe-S protein subunit (COG0479; EC 1.3.5.1): AL542_RS04535 (WP_005506326.1, 237 aa), AL542_RS11220 (WP_005500602.1, 251 aa)
  a quinone + succinate = fumarate + a quinol
- TtdA, Fumarate hydratase class I, N-terminal domain (COG1951; EC 4.2.1.2): AL542_RS16070 (WP_005502883.1, 504 aa)
  (S)-malate = fumarate + H2O
- FumA, Fumarate hydratase class I, C-terminal domain (COG1838; EC 4.2.1.2): AL542_RS16070 (WP_005502883.1, 504 aa)
  (S)-malate = fumarate + H2O
- FumC, Fumarase hydratase, class II (COG0114; EC 4.2.1.2): AL542_RS02785 (WP_005504979.1, 462 aa)
  (S)-malate = fumarate + H2O
- Mdh, Malate dehydrogenase (COG0039; EC 1.1.1.37): AL542_RS11725 (WP_005504093.1, 311 aa)
  (S)-malate + NAD(+) = oxaloacetate + NADH + H(+)
Not found in this genome: AcnA (COG1048), IcdM (COG2838), AllD (COG2055)
